L-threonine biosynthesis in Leptospira kemamanensis

Class: Amino-acid biosynthesis. Proteins placed by automatic annotation (unreviewed entries).

Sub-pathway: L-threonine from L-aspartate
Step 1 of 5: aspartate kinase (EC 2.7.2.4). Genes: EHQ59_15820 (A0A4R9JNN6)
  L-aspartate + ATP = 4-phospho-L-aspartate + ADP [RHEA:23776]
Step 3 of 5: homoserine dehydrogenase (EC 1.1.1.3). Genes: EHQ59_13015 (A0A4R9JNH2)
  L-homoserine + NADP(+) = L-aspartate 4-semialdehyde + NADPH + H(+) [RHEA:15761]
Step 4 of 5: homoserine kinase (EC 2.7.1.39). Genes: thrB (EHQ59_07915, A0A4R9JQA3)
  L-homoserine + ATP = O-phospho-L-homoserine + ADP + H(+) [RHEA:13985]

Not placed at a step:
Other members. Genes: asd (EHQ59_04305, A0A4R9JVT6)
